Organism: Durio zibethinus
Source: MapMan bin assignment (PLAZA 5.0)

Genes assigned to this bin (2):
- Duzib093G0890
- Duzib128G1617

MapMan bin: Cell cycle organisation > DNA replication > elongation > DNA polymerase delta complex > component POLD2
Identifier: 13.2.3.2.2
Parent bin: Cell cycle organisation > DNA replication > elongation > DNA polymerase delta complex
